Organism: Oryza sativa Kitaake
Source: MapMan bin assignment (PLAZA 5.0)

Genes assigned to this bin (1):
- OsKitaake02g177900

MapMan bin: RNA biosynthesis > transcriptional regulation > AP2/ERF  transcription factor superfamily > transcription factor (APD1)
Identifier: 15.5.7.4
Parent bin: RNA biosynthesis > transcriptional regulation > AP2/ERF  transcription factor superfamily
